Organism: Homo sapiens

Predicted complexes listed under this subunit:
- [this subunit], TMEM98 [hu.MAP3]
- EPHA3, [this subunit], LRRIQ1 [hu.MAP3]
- EPHA3, UNC5B, [this subunit], LRRIQ1 [hu.MAP3]

Subunit: MARCHF1